Organism: Lotus japonicus
Source: MapMan bin assignment (MapMan store resource 543)

Component EPL1 (1):
lotjagi2g1v0074300

Component EAF6 (1):
lotjagi5g1v0224500

Component HAM (1):
lotjagi3g1v0100200

Methylation reader component ING1 (2):
lotjagi1g1v0642000, lotjagi6g1v0011800

MapMan bin: Chromatin organisation > post-translational histone modification > histone acetylation > NuA4 histone acetyltransferase complex > Piccolo module
Identifier: 12.3.2.1.1
Parent bin: Chromatin organisation > post-translational histone modification > histone acetylation > NuA4 histone acetyltransferase complex
Child terms with annotated genes: Chromatin organisation > post-translational histone modification > histone acetylation > NuA4 histone acetyltransferase complex > Piccolo module > component EPL1 (1); Chromatin organisation > post-translational histone modification > histone acetylation > NuA4 histone acetyltransferase complex > Piccolo module > component EAF6 (1); Chromatin organisation > post-translational histone modification > histone acetylation > NuA4 histone acetyltransferase complex > Piccolo module > acetyltransferase component HAM (1); Chromatin organisation > post-translational histone modification > histone acetylation > NuA4 histone acetyltransferase complex > Piccolo module > methylation reader component ING1 (2)
